L-proline biosynthesis in Nitratireductor arenosus

Class: Amino-acid biosynthesis. Proteins placed by automatic annotation (unreviewed entries).

Sub-pathway: L-glutamate 5-semialdehyde from L-glutamate
Step 1 of 2: glutamate 5-kinase (EC 2.7.2.11). Genes: proB (GN330_03395, A0A844QEQ5)
  L-glutamate + ATP = L-glutamyl 5-phosphate + ADP [RHEA:14877]
Step 2 of 2: glutamate-5-semialdehyde dehydrogenase (EC 1.2.1.41). Genes: proA (GN330_03400, A0A844QE34)
  L-glutamate 5-semialdehyde + phosphate + NADP(+) = L-glutamyl 5-phosphate + NADPH + H(+) [RHEA:19541]

Sub-pathway: L-proline from L-glutamate 5-semialdehyde
Step 1 of 1: pyrroline-5-carboxylate reductase (EC 1.5.1.2). Genes: proC (GN330_20765, A0A844QQ39)
  L-proline + NADP(+) = (S)-1-pyrroline-5-carboxylate + NADPH + 2 H(+) [RHEA:14109]
  L-proline + NAD(+) = (S)-1-pyrroline-5-carboxylate + NADH + 2 H(+) [RHEA:14105]
